TCA cycle in Croceicoccus mobilis Ery22
Subsystem of EMBL GEMs Croceicoccus mobilis Ery22, a genome-scale metabolic model of Croceicoccus mobilis Ery22. It holds 3 reactions and 3 genes.
The model file names no subsystems; reactions are grouped by the subsystem or pathway that their identifiers have in BiGG, VMH, KEGG or MetaCyc, so a group may be only a fragment of its pathway.

1. 2-oxoglutarate synthase (rev), EC 1.2.7.3
   2-Oxoglutarate + Coenzyme A + H+ + Oxidized ferredoxin → CO2 + Succinyl-CoA + Reduced ferredoxin  (cytosol)

2. Pyruvate dehydrogenase (dihydrolipoamide dehydrogenase) reversible, EC 1.8.1.4
   Nicotinamide adenine dinucleotide + Dihydrolipoamide → H+ + Nicotinamide adenine dinucleotide - reduced + Lipoamide  (cytosol)
   Genes: WP_066775236.1 or WP_066775344.1

3. Oxoglutarate dehydrogenase (lipoamide), EC 1.2.4.2
   2-Oxoglutarate + H+ + Lipoamide ⇌ CO2 + S Succinyldihydrolipoamide  (cytosol)
   Genes: WP_066775842.1